Organism: Vaccinium macrocarpon
Source: MapMan bin assignment (PLAZA 5.0)

Genes assigned to this bin (1):
- vmacro13277

MapMan bin: Solute transport > channels > chloride anion channel (VCCN)
Identifier: 24.3.8
Parent bin: Solute transport > channels
